# Paroxysmal Atrial Fibrillation

Organism: Mus musculus
Source: Rat Genome Database disease ontology annotations
Evidence codes: ISO sequence orthology

A sudden onset and/or short duration of an abnormal cardiac rhythm that is characterized by rapid, uncoordinated firing of electrical impulses in the upper chambers of the heart.

Genes annotated directly (6):
- Alb (albumin): ISO PMID:16869456
- Ctnna3 (catenin alpha 3): ISO from ClinVar PMID:25741868
- Mfap5 (microfibrillar associated protein 5): ISO from ClinVar PMID:25741868
- Pkd1l1 (polycystic kidney disease 1 like 1): ISO from ClinVar PMID:25741868
- Ryr2 (ryanodine receptor 2, cardiac): ISO from ClinVar PMID:25741868
- Tcf21 (transcription factor 21): susceptibility, ISO PMID:35601004

Identifier: DOID:9007614
Synonyms: intermittent atrial fibrillation; PAF; paroxysmal atrial fibrillations
Parent terms: is a atrial fibrillation
